Organism: Strongyloides papillosus. Proteins placed by automatic annotation (unreviewed entries).

Member: alkylglycerone-phosphate synthase (EC 2.5.1.26). Genes: A0A0N5C879
  a long chain fatty alcohol + a 1-acylglycerone 3-phosphate = a 1-O-alkylglycerone 3-phosphate + a long-chain fatty acid + H(+) [RHEA:36171]

Pathway: ether lipid biosynthesis (glycerolipid metabolism) in Strongyloides papillosus.
